# Valine, leucine and isoleucine biosynthesis - Egibacter rhizosphaerae
KEGG pathway erz00290
Organism: Egibacter rhizosphaerae (Prokaryotes > Bacteria > Actinomycetota > Egibacter)
The steps and any description are KEGG's general ones. This genome's genes are matched to them by orthology.
Class: Metabolism > Amino acid metabolism

## Valine/isoleucine biosynthesis, pyruvate => valine / 2-oxobutanoate => isoleucine (module M00019, complete in this genome)
1. Pyruvate => (S)-2-Acetolactate. (S)-2-Acetolactate + CO2 <=> 2 Pyruvate (R00226, EC 2.2.1.6). Catalysed by acetolactate synthase I/II/III large subunit: ER308_10240, ER308_18925, ER308_15345, ER308_05405, ER308_01810, ER308_14000; acetolactate synthase I/III small subunit: ilvN (ER308_05400).
2. (S)-2-Acetolactate <=> 3-Hydroxy-3-methyl-2-oxobutanoic acid (R05071, EC 1.1.1.86). Catalysed by ketol-acid reductoisomerase: ilvC (ER308_05395).
3. 3-Hydroxy-3-methyl-2-oxobutanoic acid <=> (R)-2,3-Dihydroxy-3-methylbutanoate. (R)-2,3-Dihydroxy-3-methylbutanoate + NADP+ <=> 3-Hydroxy-3-methyl-2-oxobutanoic acid + NADPH + H+ (R04440, EC 1.1.1.86). Catalysed by ketol-acid reductoisomerase: ilvC.
* Alternative to steps 2-3: (S)-2-Acetolactate => (R)-2,3-Dihydroxy-3-methylbutanoate. (R)-2,3-Dihydroxy-3-methylbutanoate + NADP+ <=> (S)-2-Acetolactate + NADPH + H+ (R04439, EC 1.1.1.86). Catalysed by ketol-acid reductoisomerase: ilvC.
4. (R)-2,3-Dihydroxy-3-methylbutanoate => 3-Methyl-2-oxobutanoic acid. (R)-2,3-Dihydroxy-3-methylbutanoate <=> 3-Methyl-2-oxobutanoic acid + H2O (R04441, EC 4.2.1.9). Catalysed by dihydroxy-acid dehydratase: ilvD (ER308_16380), ilvD (ER308_02565).
5. 3-Methyl-2-oxobutanoic acid => L-Valine. L-Valine + 2-Oxoglutarate <=> 3-Methyl-2-oxobutanoic acid + L-Glutamate (R01214, EC 2.6.1.42). Catalysed by branched-chain amino acid aminotransferase: ER308_11245, ER308_05255, ilvE (ER308_09535).
6. New starting compound: 2-Oxobutanoate => (S)-2-Aceto-2-hydroxybutanoate. Pyruvate + 2-Oxobutanoate <=> (S)-2-Aceto-2-hydroxybutanoate + CO2 (R08648, EC 2.2.1.6). Catalysed by acetolactate synthase I/II/III large subunit: ER308_10240, ER308_18925, ER308_15345, ER308_05405, ER308_01810, ER308_14000; acetolactate synthase I/III small subunit: ilvN.
7. (S)-2-Aceto-2-hydroxybutanoate <=> (R)-3-Hydroxy-3-methyl-2-oxopentanoate (R05069, EC 1.1.1.86). Catalysed by ketol-acid reductoisomerase: ilvC.
8. (R)-3-Hydroxy-3-methyl-2-oxopentanoate <=> (R)-2,3-Dihydroxy-3-methylpentanoate. (R)-2,3-Dihydroxy-3-methylpentanoate + NADP+ <=> (R)-3-Hydroxy-3-methyl-2-oxopentanoate + NADPH + H+ (R05068, EC 1.1.1.86). Catalysed by ketol-acid reductoisomerase: ilvC.
9. (R)-2,3-Dihydroxy-3-methylpentanoate => (S)-3-Methyl-2-oxopentanoic acid. (R)-2,3-Dihydroxy-3-methylpentanoate <=> (S)-3-Methyl-2-oxopentanoic acid + H2O (R05070, EC 4.2.1.9). Catalysed by dihydroxy-acid dehydratase: ilvD.
10. (S)-3-Methyl-2-oxopentanoic acid => L-Isoleucine. L-Isoleucine + 2-Oxoglutarate <=> (S)-3-Methyl-2-oxopentanoic acid + L-Glutamate (R02199, EC 2.6.1.42). Catalysed by branched-chain amino acid aminotransferase: ER308_11245, ER308_05255, ilvE.

## Leucine biosynthesis, 2-oxoisovalerate => 2-oxoisocaproate (module M00432, complete in this genome)
1. 3-Methyl-2-oxobutanoic acid + Acetyl-CoA => alpha-Isopropylmalate. alpha-Isopropylmalate + CoA <=> Acetyl-CoA + 3-Methyl-2-oxobutanoic acid + H2O (R01213, EC 2.3.3.13). Catalysed by 2-isopropylmalate synthase: ER308_05345, ER308_05245.
2. alpha-Isopropylmalate <=> (2R,3S)-3-Isopropylmalate. alpha-Isopropylmalate <=> 2-Isopropylmaleate + H2O (R03968, EC 4.2.1.33). Catalysed by 3-isopropylmalate/(R)-2-methylmalate dehydratase large subunit: leuC (ER308_05335); 3-isopropylmalate/(R)-2-methylmalate dehydratase small subunit: leuD (ER308_05330). Then: (2R,3S)-3-Isopropylmalate <=> 2-Isopropylmaleate + H2O (R04001, EC 4.2.1.33). Catalysed by 3-isopropylmalate/(R)-2-methylmalate dehydratase large subunit: leuC; 3-isopropylmalate/(R)-2-methylmalate dehydratase small subunit: leuD.
3. (2R,3S)-3-Isopropylmalate => 4-Methyl-2-oxopentanoate. (2R,3S)-3-Isopropylmalate + NAD+ <=> (2S)-2-Isopropyl-3-oxosuccinate + NADH + H+ (R04426, EC 1.1.1.85). Catalysed by 3-isopropylmalate dehydrogenase: ER308_05260, ER308_13585. Then: 4-Methyl-2-oxopentanoate + CO2 <=> (2S)-2-Isopropyl-3-oxosuccinate (R01652). Non-enzymatic.

## Isoleucine biosynthesis, pyruvate => 2-oxobutanoate (module M00535, partly present)
1. Pyruvate => (R)-2-Methylmalate. Reaction R07399. No gene is listed for this step.
2. (R)-2-Methylmalate => 2-Methylmaleate. (R)-2-Methylmalate <=> 2-Methylmaleate + H2O (R03896, EC 4.2.1.35). Catalysed by 3-isopropylmalate/(R)-2-methylmalate dehydratase large subunit: leuC; 3-isopropylmalate/(R)-2-methylmalate dehydratase small subunit: leuD.
3. 2-Methylmaleate => D-erythro-3-Methylmalate. 2-Methylmaleate + H2O <=> D-erythro-3-Methylmalate (R03898, EC 4.2.1.35). Catalysed by 3-isopropylmalate/(R)-2-methylmalate dehydratase large subunit: leuC; 3-isopropylmalate/(R)-2-methylmalate dehydratase small subunit: leuD.
4. D-erythro-3-Methylmalate => 2-Oxobutanoate. 2-Oxobutanoate + CO2 + NADH + H+ <=> D-erythro-3-Methylmalate + NAD+ (R00994, EC 1.1.1.85). Catalysed by 3-isopropylmalate dehydrogenase: ER308_05260, ER308_13585.

## Further reactions
* L-Threonine => 2-Oxobutanoate. L-Threonine <=> 2-Oxobutanoate + Ammonia (R00996, EC 4.3.1.19). Catalysed by threonine dehydratase: ER308_17200.
* L-Leucine <=> 4-Methyl-2-oxopentanoate. L-Leucine + 2-Oxoglutarate <=> 4-Methyl-2-oxopentanoate + L-Glutamate (R01090, EC 2.6.1.42). Catalysed by branched-chain amino acid aminotransferase: ER308_11245, ER308_05255, ilvE.

## Modules complete in this genome
* Valine/isoleucine biosynthesis, pyruvate => valine / 2-oxobutanoate => isoleucine (M00019)
* Isoleucine biosynthesis, threonine => 2-oxobutanoate => isoleucine (M00570)
* Leucine biosynthesis, 2-oxoisovalerate => 2-oxoisocaproate (M00432)
